# Novobiocin biosynthesis - Phytobacter ursingii
KEGG pathway kin00401
Organism: Phytobacter ursingii (Prokaryotes > Bacteria > Enterobacteria > Phytobacter)
Genes are placed on KEGG's reference pathway by orthology. The organism may not use every step.
Class: Metabolism > Biosynthesis of other secondary metabolites

[Reactions]
- L-Tyrosine <=> 3-(4-Hydroxyphenyl)pyruvate. L-Tyrosine + 2-Oxoglutarate <=> 3-(4-Hydroxyphenyl)pyruvate + L-Glutamate (R00734, EC 2.6.1.1, 2.6.1.57, 2.6.1.9). Catalysed by aspartate aminotransferase: AB182_16455; histidinol-phosphate aminotransferase: AB182_10080, AB182_07995; aromatic-amino-acid transaminase: AB182_23380, AB182_28795.
- Prephenate => 3-(4-Hydroxyphenyl)pyruvate. Prephenate + NAD+ <=> 3-(4-Hydroxyphenyl)pyruvate + CO2 + NADH + H+ (R01728, EC 1.3.1.12). Catalysed by chorismate mutase / prephenate dehydrogenase: tyrA (AB182_05465).
